# Cell cycle organisation > mitosis and meiosis > meiotic recombination > DNA strand exchange > HOP2-MND1 presynaptic filament stabilization complex > component MND1

Organism: Oryza sativa ssp. japonica
Source: MapMan bin assignment (PLAZA 5.0)

Genes assigned to this bin (1):
- LOC4346611 (meiotic nuclear division protein 1 homolog)

Identifier: 13.3.5.4.5.1
Parent bin: Cell cycle organisation > mitosis and meiosis > meiotic recombination > DNA strand exchange > HOP2-MND1 presynaptic filament stabilization complex
